L-proline degradation into L-glutamate in Chromobacterium violaceum ATCC 12472

Class: Amino-acid degradation. Proteins placed by automatic annotation (unreviewed entries).

Sub-pathway: L-glutamate from L-proline
Step 2 of 2: L-glutamate gamma-semialdehyde dehydrogenase (EC 1.2.1.88); proline dehydrogenase (EC 1.5.5.2). Genes: putA (CV_1538, Q7NXT8)
  L-glutamate 5-semialdehyde + NAD(+) + H2O = L-glutamate + NADH + 2 H(+) [RHEA:30235]
  L-proline + a quinone = (S)-1-pyrroline-5-carboxylate + a quinol + H(+) [RHEA:23784]
